Photodynamic therapy-induced unfolded protein response
Organism: Gallus gallus. WikiPathways WP3613.
This pathway was inferred from Homo sapiens pathway WP3613.gpml (WP3613_r137769) with a 82.0% conversion rate.
Classified as: cancer; altered regulatory pathway

Photodynamic therapy may induce a proteotoxic stress response mediated by transcription factors heat shock factor 1 (HSF1), X-box binding protein 1 (XBP1), activating transcription factor (ATF) 6, and ATF4.


Proteins on this pathway have targeted assays available via the CPTAC Assay Portal.

Steps of the pathway:
- EIF2AK3 -> NFE2L2
- EIF2AK3 -> EIF2A
- EIF2A -> ATF4 [nucleus]
- ATF4 [nucleus] -> (DNAJC3, DNAJB9, ASNS, DNAJB11, SULT1E1, NARS, ATF3, DDIT3, BBC3, PPP1R15A, BCL2L11, TRIB3, WARS1)
- ATF6 -> ATF6 [nucleus]
- ATF6 [nucleus] -> (XBP1, HSP90B1, ERP27, CALR, DDIT3, HSPA5)
- ERN1 -> XBP1 [nucleus]
- XBP1 [nucleus] -> (UBE2E1, DNAJB9, PDIA6, EDEM1, XBP1, ATF6, HSPA5)

Also drawn, without a connecting line: HSPA5 [nucleus]

Gene products (23): UBE2E1, DNAJB9, XBP1, PDIA6, EDEM1, NFE2L2, ATF4, EIF2A, ATF6, HSPA5, ERN1, EIF2AK3, HSP90B1, ERP27, CALR, DNAJC3, ASNS, DNAJB11, SULT1E1, NARS, ATF3, BCL2L11, WARS1

Diagram labels: Proteotoxic stress; Gene transcription
References:
- Weijer R et al. (2015) Low-power photodynamic therapy induces survival signaling in perihilar cholangiocarcinoma cells. BMC Cancer. PMID 26705830
- Broekgaarden M et al. (2015) Tumor cell survival pathways activated by photodynamic therapy: a molecular basis for pharmacological inhibition strategies. Cancer Metastasis Rev. PMID 26516076